Organism: Leucobacter luti. Proteins placed by automatic annotation (unreviewed entries).

Member: phosphoenolpyruvate carboxykinase (GTP) (EC 4.1.1.32). Genes: pckG (EV139_1364, A0A4Q7TZM1), pckG (EDF62_2671, A0A4R6RVH3), pckG (EDF62_0847, A0A4R6S432)
  oxaloacetate + GTP = phosphoenolpyruvate + GDP + CO2 [RHEA:10388]
Member: fructose-bisphosphatase (EC 3.1.3.11). Genes: EV139_0271 (A0A4Q7U496), EDF62_0572 (A0A4V3CYX8)
  beta-D-fructose 1,6-bisphosphate + H2O = beta-D-fructose 6-phosphate + phosphate [RHEA:11064]
Member: triose-phosphate isomerase (EC 5.3.1.1). Genes: tpiA (EV139_2723, A0A4Q7TLQ6), tpiA (EDF62_1703, A0A4R6RZ65)
  D-glyceraldehyde 3-phosphate = dihydroxyacetone phosphate [RHEA:18585]
Member: pyruvate carboxylase (EC 6.4.1.1). Genes: EV139_2943 (A0A4Q7TNB1), EDF62_1930 (A0A4V3CY39)
  hydrogencarbonate + pyruvate + ATP = oxaloacetate + ADP + phosphate + H(+) [RHEA:20844]

Pathway: gluconeogenesis (carbohydrate biosynthesis) in Leucobacter luti.
